Organism: Streptomyces benahoarensis. Proteins placed by automatic annotation (unreviewed entries).

Sub-pathway: isocitrate from oxaloacetate
Step 1 of 2: citrate synthase (unknown stereospecificity) (EC 2.3.3.16); citrate (Si)-synthase (EC 2.3.3.1). Genes: FNZ23_14005 (A0A553ZFR2), FNZ23_10335 (A0A553ZM21)
  oxaloacetate + acetyl-CoA + H2O = citrate + CoA + H(+) [RHEA:16845]
Step 2 of 2: aconitate hydratase (EC 4.2.1.3). Genes: acnA (FNZ23_12815, A0A553ZIY5)
  citrate = D-threo-isocitrate [RHEA:10336]

Sub-pathway: succinyl-CoA from 2-oxoglutarate (dehydrogenase route)
Step 1 of 1: dihydrolipoyllysine-residue succinyltransferase (EC 2.3.1.61); oxoglutarate dehydrogenase (succinyl-transferring) (EC 1.2.4.2); 2-oxoglutarate decarboxylase (EC 4.1.1.71); 2-hydroxy-3-oxoadipate synthase (EC 2.2.1.5). Genes: FNZ23_22620 (A0A553YYD9)
  N(6)-[(R)-dihydrolipoyl]-L-lysyl-[protein] + succinyl-CoA = N(6)-[(R)-S(8)-succinyldihydrolipoyl]-L-lysyl-[protein] + CoA [RHEA:15213]
  N(6)-[(R)-lipoyl]-L-lysyl-[protein] + 2-oxoglutarate + H(+) = N(6)-[(R)-S(8)-succinyldihydrolipoyl]-L-lysyl-[protein] + CO2 [RHEA:12188]
  2-oxoglutarate + H(+) = succinate semialdehyde + CO2 [RHEA:10524]
  glyoxylate + 2-oxoglutarate + H(+) = 2-hydroxy-3-oxoadipate + CO2 [RHEA:14341]

Sub-pathway: succinate from succinyl-CoA (ligase route)
Step 1 of 1: succinate--CoA ligase (ADP-forming) (EC 6.2.1.5); succinate--CoA ligase (GDP-forming) (EC 6.2.1.4). Genes: sucD (FNZ23_25010, A0A553YTE3), sucC (FNZ23_25005, A0A553YTV1)
  succinate + ATP + CoA = succinyl-CoA + ADP + phosphate [RHEA:17661]
  GTP + succinate + CoA = succinyl-CoA + GDP + phosphate [RHEA:22120]

Sub-pathway: fumarate from succinate (eukaryal route)
Step 1 of 1: succinate dehydrogenase (EC 1.3.5.1). Genes: FNZ23_15760 (A0A553ZCK8)
  a quinone + succinate = fumarate + a quinol [RHEA:40523]

Sub-pathway: (S)-malate from fumarate
Step 1 of 1: fumarate hydratase (EC 4.2.1.2). Genes: fumC (FNZ23_05050, A0A553ZPF0)
  (S)-malate = fumarate + H2O [RHEA:12460]

Not placed at a step:
Other members. Genes: FNZ23_09170 (A0A553ZM63)

Pathway: tricarboxylic acid cycle (carbohydrate metabolism) in Streptomyces benahoarensis.
